Nitrate reduction (assimilation) in Williamsia limnetica

Class: Nitrogen metabolism. Proteins placed by automatic annotation (unreviewed entries).

Member: assimilatory sulfite reductase (ferredoxin) (EC 1.8.7.1). Genes: DFR67_113109 (A0A318RK59), DFR67_101333 (A0A318RW52)
  hydrogen sulfide + 6 oxidized [2Fe-2S]-[ferredoxin] + 3 H2O = sulfite + 6 reduced [2Fe-2S]-[ferredoxin] + 7 H(+) [RHEA:23132]
